Pathway: Purine metabolism - Tannerella forsythia
KEGG pathway tfo00230
Organism: Tannerella forsythia (Prokaryotes > Bacteria > Bacteroidota > Tannerella)
Genes are placed on KEGG's reference pathway by orthology. The organism may not use every step.
Class: Metabolism > Nucleotide metabolism

De novo purine biosynthesis, PRPP + glutamine => IMP (module M00048, partly present)
1. 5-Phospho-alpha-D-ribose 1-diphosphate + L-Glutamine => 5-Phosphoribosylamine. 5-Phosphoribosylamine + Diphosphate + L-Glutamate <=> L-Glutamine + 5-Phospho-alpha-D-ribose 1-diphosphate + H2O (R01072, EC 2.4.2.14). Catalysed by amidophosphoribosyltransferase: BFO_2784.
2. 5-Phosphoribosylamine => 5'-Phosphoribosylglycinamide. ATP + 5-Phosphoribosylamine + Glycine <=> ADP + Orthophosphate + 5'-Phosphoribosylglycinamide (R04144, EC 6.3.4.13). Catalysed by phosphoribosylamine---glycine ligase: purD (BFO_1185).
3. 5'-Phosphoribosylglycinamide => 5'-Phosphoribosyl-N-formylglycinamide. 10-Formyltetrahydrofolate + 5'-Phosphoribosylglycinamide <=> Tetrahydrofolate + 5'-Phosphoribosyl-N-formylglycinamide (R04325, EC 2.1.2.2). Catalysed by phosphoribosylglycinamide formyltransferase 1: BFO_1089.
4. 5'-Phosphoribosyl-N-formylglycinamide => 2-(Formamido)-N1-(5'-phosphoribosyl)acetamidine. ATP + 5'-Phosphoribosyl-N-formylglycinamide + L-Glutamine + H2O <=> ADP + Orthophosphate + 2-(Formamido)-N1-(5'-phosphoribosyl)acetamidine + L-Glutamate (R04463, EC 6.3.5.3). Catalysed by phosphoribosylformylglycinamidine synthase: BFO_2006.
5. 2-(Formamido)-N1-(5'-phosphoribosyl)acetamidine => Aminoimidazole ribotide. ATP + 2-(Formamido)-N1-(5'-phosphoribosyl)acetamidine <=> ADP + Orthophosphate + Aminoimidazole ribotide (R04208, EC 6.3.3.1). Catalysed by phosphoribosylformylglycinamidine cyclo-ligase: BFO_1374.
6. Aminoimidazole ribotide => 5-Carboxyamino-1-(5-phospho-D-ribosyl)imidazole. Reaction R07404. No gene is listed for this step.
7. 5-Carboxyamino-1-(5-phospho-D-ribosyl)imidazole <=> 1-(5-Phospho-D-ribosyl)-5-amino-4-imidazolecarboxylate (R07405, EC 5.4.99.18). Catalysed by 5-(carboxyamino)imidazole ribonucleotide mutase: purE (BFO_1114).
8. 1-(5-Phospho-D-ribosyl)-5-amino-4-imidazolecarboxylate <=> 1-(5'-Phosphoribosyl)-5-amino-4-(N-succinocarboxamide)-imidazole. ATP + 1-(5-Phospho-D-ribosyl)-5-amino-4-imidazolecarboxylate + L-Aspartate <=> ADP + Orthophosphate + 1-(5'-Phosphoribosyl)-5-amino-4-(N-succinocarboxamide)-imidazole (R04591, EC 6.3.2.6). Catalysed by phosphoribosylaminoimidazole-succinocarboxamide synthase: purC (BFO_2950).
9. 1-(5'-Phosphoribosyl)-5-amino-4-(N-succinocarboxamide)-imidazole <=> 1-(5'-Phosphoribosyl)-5-amino-4-imidazolecarboxamide. 1-(5'-Phosphoribosyl)-5-amino-4-(N-succinocarboxamide)-imidazole <=> Fumarate + 1-(5'-Phosphoribosyl)-5-amino-4-imidazolecarboxamide (R04559, EC 4.3.2.2). Catalysed by adenylosuccinate lyase: purB (BFO_0120).
10. 1-(5'-Phosphoribosyl)-5-amino-4-imidazolecarboxamide => 1-(5'-Phosphoribosyl)-5-formamido-4-imidazolecarboxamide. 10-Formyltetrahydrofolate + 1-(5'-Phosphoribosyl)-5-amino-4-imidazolecarboxamide <=> Tetrahydrofolate + 1-(5'-Phosphoribosyl)-5-formamido-4-imidazolecarboxamide (R04560, EC 2.1.2.3). Catalysed by phosphoribosylaminoimidazolecarboxamide formyltransferase / IMP cyclohydrolase: BFO_3350.
11. 1-(5'-Phosphoribosyl)-5-formamido-4-imidazolecarboxamide <=> IMP. IMP + H2O <=> 1-(5'-Phosphoribosyl)-5-formamido-4-imidazolecarboxamide (R01127, EC 3.5.4.10). Catalysed by phosphoribosylaminoimidazolecarboxamide formyltransferase / IMP cyclohydrolase: BFO_3350.

Guanine ribonucleotide biosynthesis, IMP => GDP,GTP (module M00050, partly present)
1. IMP => Xanthosine 5'-phosphate. IMP + NAD+ + H2O <=> Xanthosine 5'-phosphate + NADH + H+ (R01130, EC 1.1.1.205). Catalysed by IMP dehydrogenase: BFO_2044.
2. Xanthosine 5'-phosphate => GMP. ATP + Xanthosine 5'-phosphate + Ammonia <=> AMP + Diphosphate + GMP (R01230, EC 6.3.5.2). Catalysed by GMP synthase (glutamine-hydrolysing): BFO_0437. Alternatively: ATP + Xanthosine 5'-phosphate + L-Glutamine + H2O <=> AMP + Diphosphate + GMP + L-Glutamate (R01231, EC 6.3.5.2). Catalysed by GMP synthase (glutamine-hydrolysing): BFO_0437.
3. GMP <=> GDP. ATP + GMP <=> ADP + GDP (R00332, EC 2.7.4.8). Catalysed by guanylate kinase: gmk (BFO_0610).
4. GDP <=> GTP. Reaction R00330. No gene is listed for this step.

Adenine ribonucleotide biosynthesis, IMP => ADP,ATP (module M00049, partly present)
1. IMP => N6-(1,2-Dicarboxyethyl)-AMP. GTP + IMP + L-Aspartate <=> GDP + Orthophosphate + N6-(1,2-Dicarboxyethyl)-AMP (R01135, EC 6.3.4.4). Catalysed by adenylosuccinate synthase: purA (BFO_1526).
2. N6-(1,2-Dicarboxyethyl)-AMP => AMP. N6-(1,2-Dicarboxyethyl)-AMP <=> Fumarate + AMP (R01083, EC 4.3.2.2). Catalysed by adenylosuccinate lyase: purB.
3. AMP <=> ADP. ATP + AMP <=> 2 ADP (R00127, EC 2.7.4.3). Catalysed by adenylate kinase: BFO_2152.
4. ADP <=> ATP. Reaction R00331. No gene is listed for this step.

Guanine ribonucleotide degradation, GMP => Urate (module M00959, partly present)
1. GMP => Guanosine. GMP + H2O <=> Guanosine + Orthophosphate (R01227, EC 3.1.3.5). Catalysed by 5'/3'-nucleotidase: surE (BFO_1830); 5'-nucleotidase / UDP-sugar diphosphatase: BFO_1914.
2. Guanosine <=> Guanine. Guanosine + Orthophosphate <=> Guanine + alpha-D-Ribose 1-phosphate (R02147, EC 2.4.2.1). Catalysed by purine-nucleoside phosphorylase: BFO_0294.
3. Guanine => Xanthine. Reaction R01676. No gene is listed for this step.
4. Xanthine => Urate. Reaction R02103 or R02107. No gene is listed for this step.

Further reactions
* IMP => Inosine. IMP + H2O <=> Inosine + Orthophosphate (R01126, EC 3.1.3.5). Catalysed by 5'/3'-nucleotidase: surE; 5'-nucleotidase / UDP-sugar diphosphatase: BFO_1914.
* AMP => Adenosine. AMP + H2O <=> Adenosine + Orthophosphate (R00183, EC 3.1.3.5). Catalysed by 5'/3'-nucleotidase: surE; 5'-nucleotidase / UDP-sugar diphosphatase: BFO_1914.
* Inosine <=> Hypoxanthine. Inosine + Orthophosphate <=> Hypoxanthine + alpha-D-Ribose 1-phosphate (R01863, EC 2.4.2.1). Catalysed by purine-nucleoside phosphorylase: BFO_0294.
* D-Ribose 5-phosphate => 5-Phospho-alpha-D-ribose 1-diphosphate. ATP + D-Ribose 5-phosphate <=> AMP + 5-Phospho-alpha-D-ribose 1-diphosphate (R01049, EC 2.7.6.1). Catalysed by ribose-phosphate pyrophosphokinase: prs (BFO_1593).
* AMP => Adenine. AMP + H2O <=> Adenine + D-Ribose 5-phosphate (R00182, EC 3.2.2.4). Catalysed by AMP nucleosidase: BFO_2899.
* Hypoxanthine => IMP. IMP + Diphosphate <=> Hypoxanthine + 5-Phospho-alpha-D-ribose 1-diphosphate (R01132, EC 2.4.2.8). Catalysed by hypoxanthine phosphoribosyltransferase: BFO_2153.
* Adenine <=> Deoxyadenosine. Deoxyadenosine + Orthophosphate <=> Adenine + 2-Deoxy-D-ribose 1-phosphate (R02557, EC 2.4.2.1). Catalysed by purine-nucleoside phosphorylase: BFO_0294.
* dAMP <=> dADP. ATP + dAMP <=> ADP + dADP (R01547, EC 2.7.4.3). Catalysed by adenylate kinase: BFO_2152.
* dAMP <=> Deoxyadenosine. dAMP + H2O <=> Deoxyadenosine + Orthophosphate (R02088, EC 3.1.3.5). Catalysed by 5'/3'-nucleotidase: surE; 5'-nucleotidase / UDP-sugar diphosphatase: BFO_1914.
* Deoxyinosine <=> Hypoxanthine. Deoxyinosine + Orthophosphate <=> Hypoxanthine + 2-Deoxy-D-ribose 1-phosphate (R02748, EC 2.4.2.1). Catalysed by purine-nucleoside phosphorylase: BFO_0294.
* Adenosine <=> Adenine. Adenosine + Orthophosphate <=> Adenine + alpha-D-Ribose 1-phosphate (R01561, EC 2.4.2.1). Catalysed by purine-nucleoside phosphorylase: BFO_0294.
* Xanthine => Xanthosine 5'-phosphate. Xanthosine 5'-phosphate + Diphosphate <=> Xanthine + 5-Phospho-alpha-D-ribose 1-diphosphate (R02142, EC 2.4.2.8). Catalysed by hypoxanthine phosphoribosyltransferase: BFO_2153.
* Xanthosine 5'-phosphate => Xanthosine. Xanthosine 5'-phosphate + H2O <=> Xanthosine + Orthophosphate (R02719, EC 3.1.3.5). Catalysed by 5'/3'-nucleotidase: surE; 5'-nucleotidase / UDP-sugar diphosphatase: BFO_1914.
* Xanthosine <=> Xanthine. Xanthosine + Orthophosphate <=> Xanthine + alpha-D-Ribose 1-phosphate (R02297, EC 2.4.2.1). Catalysed by purine-nucleoside phosphorylase: BFO_0294.
* ADP => dADP. dADP + Thioredoxin disulfide + H2O <=> Thioredoxin + ADP (R02017, EC 1.17.4.1). Catalysed by ribonucleoside-diphosphate reductase alpha chain: BFO_2081, BFO_2503; ribonucleoside-diphosphate reductase beta chain: BFO_2082.
* ATP => dATP. ATP + Formate <=> dATP + CO2 + H2O (R11634, EC 1.1.98.6). Catalysed by ribonucleoside-triphosphate reductase (formate): nrdD (BFO_1030).
* Guanine => GMP. GMP + Diphosphate <=> Guanine + 5-Phospho-alpha-D-ribose 1-diphosphate (R01229, EC 2.4.2.8). Catalysed by hypoxanthine phosphoribosyltransferase: BFO_2153.
* GDP => dGDP. dGDP + Thioredoxin disulfide + H2O <=> GDP + Thioredoxin (R02019, EC 1.17.4.1). Catalysed by ribonucleoside-diphosphate reductase alpha chain: BFO_2081, BFO_2503; ribonucleoside-diphosphate reductase beta chain: BFO_2082.
* dGTP => dGMP. dGTP + H2O <=> dGMP + Diphosphate (R01855, EC 3.6.1.-). Catalysed by XTP/dITP diphosphohydrolase: rdgB (BFO_0944).
* dGMP <=> Deoxyguanosine. dGMP + H2O <=> Deoxyguanosine + Orthophosphate (R01968, EC 3.1.3.5). Catalysed by 5'/3'-nucleotidase: surE; 5'-nucleotidase / UDP-sugar diphosphatase: BFO_1914.
* dGMP <=> dGDP. ATP + dGMP <=> ADP + dGDP (R02090, EC 2.7.4.8). Catalysed by guanylate kinase: gmk.
* N6-Succino-2-amino-2'-deoxyadenylate => dZMP. N6-Succino-2-amino-2'-deoxyadenylate <=> dZMP + Fumarate (R12851, EC 4.3.2.2). Catalysed by adenylosuccinate lyase: purB.
* dZMP => dZDP. dZMP + ATP <=> dZDP + ADP (R12852, EC 2.7.4.8). Catalysed by guanylate kinase: gmk.
* Deoxyguanosine <=> Guanine. Deoxyguanosine + Orthophosphate <=> Guanine + 2-Deoxy-D-ribose 1-phosphate (R01969, EC 2.4.2.1). Catalysed by purine-nucleoside phosphorylase: BFO_0294.
* dGTP => Deoxyguanosine. dGTP + H2O <=> Deoxyguanosine + Triphosphate (R01856, EC 3.1.5.1). Catalysed by dGTPase: BFO_1341.
* GTP => Guanosine 3'-diphosphate 5'-triphosphate. ATP + GTP <=> AMP + Guanosine 3'-diphosphate 5'-triphosphate (R00429, EC 2.7.6.5). Catalysed by GTP diphosphokinase / guanosine-3',5'-bis(diphosphate) 3'-diphosphatase: BFO_0748, BFO_1468.
* Guanosine 3',5'-bis(diphosphate) <=> GDP. Guanosine 3',5'-bis(diphosphate) + H2O <=> GDP + Diphosphate (R00336, EC 3.1.7.2). Catalysed by GTP diphosphokinase / guanosine-3',5'-bis(diphosphate) 3'-diphosphatase: BFO_0748, BFO_1468.
* GTP => dGTP. GTP + Formate <=> dGTP + CO2 + H2O (R11633, EC 1.1.98.6). Catalysed by ribonucleoside-triphosphate reductase (formate): nrdD.
* ITP => IMP. ITP + H2O <=> IMP + Diphosphate (R00720, EC 3.6.1.66). Catalysed by XTP/dITP diphosphohydrolase: rdgB.
* alpha-D-Ribose 1-phosphate <=> D-Ribose 5-phosphate (R01057, EC 5.4.2.2). Catalysed by phosphoglucomutase: pgcA (BFO_2149).
* XTP => Xanthosine 5'-phosphate. XTP + H2O <=> Xanthosine 5'-phosphate + Diphosphate (R02720, EC 3.6.1.66). Catalysed by XTP/dITP diphosphohydrolase: rdgB.
* dITP => 2'-Deoxyinosine 5'-phosphate. dITP + H2O <=> 2'-Deoxyinosine 5'-phosphate + Diphosphate (R03531, EC 3.6.1.66). Catalysed by XTP/dITP diphosphohydrolase: rdgB.
* 3'-AMP => Adenosine. 3'-AMP + H2O <=> Adenosine + Orthophosphate (R01562, EC 3.1.3.6). Catalysed by 5'/3'-nucleotidase: surE.
* Guanosine 3'-phosphate => Guanosine. Guanosine 3'-phosphate + H2O <=> Guanosine + Orthophosphate (R02148, EC 3.1.3.6). Catalysed by 5'/3'-nucleotidase: surE.

Modules complete in this genome
* PRPP biosynthesis, ribose-5P => PRPP (M00005)
